Riboflavin/FAD biosynthesis in Candidatus Cloacimonas acidaminovorans Evry

Genome GCF_000146065.2 (Other_Bacteria); 7 of 12 orthologous groups present.

- ribA, GTP cyclohydrolase II (COG0807; EC 3.5.4.25): CLOAM_RS06865 (WP_015425162.1, 410 aa)
  GTP + 4 H2O = 2,5-diamino-6-hydroxy-4-(5-phosphoribosylamino)-pyrimidine + formate + 2 phosphate + 3 H(+)
- RibD1, Diaminohydroxyphosphoribosylaminopyrimidine deaminase (COG0117; EC 3.5.4.26): CLOAM_RS08560 (WP_015425508.1, 368 aa)
  2,5-diamino-6-hydroxy-4-(5-phosphoribosylamino)-pyrimidine + H2O + H(+) = 5-amino-6-(5-phospho-D-ribosylamino)uracil + NH4(+)
- RibD2, 5-amino-6-(5-phosphoribosylamino)uracil reductase (COG1985; EC 1.1.1.193): CLOAM_RS08560 (WP_015425508.1, 368 aa)
  5-amino-6-(5-phospho-D-ribitylamino)uracil + NADP(+) = 5-amino-6-(5-phospho-D-ribosylamino)uracil + NADPH + H(+)
- RibB, 3,4-dihydroxy-2-butanone 4-phosphate synthase (COG0108; EC 4.1.99.12): CLOAM_RS06865 (WP_015425162.1, 410 aa)
  D-ribulose 5-phosphate = (2S)-2-hydroxy-3-oxobutyl phosphate + formate + H(+)
- RibE, 6,7-dimethyl-8-ribityllumazine synthase (COG0054; EC 2.5.1.78): CLOAM_RS06735 (WP_015425133.1, 159 aa)
  (2S)-2-hydroxy-3-oxobutyl phosphate + 5-amino-6-(D-ribitylamino)uracil = 6,7-dimethyl-8-(1-D-ribityl)lumazine + phosphate + 2 H2O + H(+)
- RibC, Riboflavin synthase (COG0307; EC 2.5.1.9): CLOAM_RS02155 (WP_015424214.1, 207 aa)
  2 6,7-dimethyl-8-(1-D-ribityl)lumazine + H(+) = 5-amino-6-(D-ribitylamino)uracil + riboflavin
- RibF1, FAD synthase (COG0196; EC 2.7.7.2): CLOAM_RS01290 (WP_232502688.1, 301 aa)
  FMN + ATP + H(+) = FAD + diphosphate
Not found in this genome: gch3 (COG2429), ArfB (COG1402), RibCA (COG1731), RifK (COG1339), RibL (COG0615)
